Organism: Otariodibacter oris. Proteins placed by automatic annotation (unreviewed entries).

Sub-pathway: FMN from riboflavin (ATP route)
Step 1 of 1: riboflavin kinase (EC 2.7.1.26); FAD synthase (EC 2.7.7.2). Genes: DES31_1307 (A0A420XFH3)
  riboflavin + ATP = FMN + ADP + H(+) [RHEA:14357]
  FMN + ATP + H(+) = FAD + diphosphate [RHEA:17237]

Pathway: FMN biosynthesis (cofactor biosynthesis) in Otariodibacter oris.
